Pathway: Homologous recombination - Virgibacillus halodenitrificans
KEGG pathway vhl03440
Organism: Virgibacillus halodenitrificans (Prokaryotes > Bacteria > Bacilli > Virgibacillus)
Projected from a reference pathway through KEGG orthologs, so not all of it need apply to this organism.
Class: Genetic Information Processing > Replication and repair

Homologous recombination (HR) is essential for the accurate repair of DNA double-strand breaks (DSBs), potentially lethal lesions. HR takes place in the late S-G2 phase of the cell cycle and involves the generation of a single-stranded region of DNA, followed by strand invasion, formation of a Holliday junction, DNA synthesis using the intact strand as a template, branch migration and resolution. It is investigated that RecA/Rad51 family proteins play a central role. The breast cancer susceptibility protein Brca2 and the RecQ helicase BLM (Bloom syndrome mutated) are tumor suppressors that maintain genome integrity, at least in part, through HR.

Genes:
* BME96_08225: single-stranded-DNA-specific exonuclease RecJ [K07462; EC 3.1.-.-]
* BME96_18780: single-stranded DNA-binding protein [K03111]
* BME96_00025: DNA replication/repair protein RecF [K03629]
* BME96_08595: DNA repair protein RecO [K03584]
* BME96_00205: recombination protein RecR [K06187]
* BME96_10395: recombinase RecA [K03553]
* BME96_07645: DNA polymerase I [K02335; EC 2.7.7.7]
* BME96_08160: Holliday junction DNA helicase RuvA [K03550]
* BME96_08165: Holliday junction DNA helicase RuvB [K03551; EC 5.6.2.4]
* BME96_12560: hypothetical protein [K01159; EC 3.1.21.10]
* BME96_10945: ATP-dependent DNA helicase RecG [K03655; EC 5.6.2.4]
* BME96_08295: hypothetical protein [K03581; EC 3.1.11.5]
* BME96_07570: DNA polymerase III subunit alpha [K02337; EC 2.7.7.7]
* polC (BME96_10580): PolC-type DNA polymerase III [K03763; EC 2.7.7.7]
* BME96_00010: DNA polymerase III subunit beta [K02338; EC 2.7.7.7]
* BME96_00195: DNA polymerase III subunit gamma/tau [K02343; EC 2.7.7.7]
* BME96_08460: DNA polymerase III subunit delta [K02340; EC 2.7.7.7]
* BME96_00245: DNA polymerase III subunit delta' [K02341; EC 2.7.7.7]
* BME96_03835: hypothetical protein [K02342; EC 2.7.7.7]
* BME96_11020: primosomal protein N' [K04066; EC 5.6.2.4]
